O-Antigen nucleotide sugar biosynthesis - Candidatus Endolissoclinum faulkneri L2
KEGG pathway thal00541
Organism: Candidatus Endolissoclinum faulkneri L2 (Prokaryotes > Bacteria > Alphaproteobacteria > Endolissoclinum)
Projected from a reference pathway through KEGG orthologs, so not all of it need apply to this organism.
Class: Metabolism > Glycan biosynthesis and metabolism

The O-antigen is a repetitive glycan polymer with a repeat unit of two to six sugar residues, and comprises the outermost and immunogenic domain of the lipopolysaccharide (map00540). Most of the sugar residues are derived from nucleotide sugars and the genes for their biosynthesis seem to be well conserved among Gram-negative bacterial species. They include UDP-sugars synthesized from Glc-1P via UDP-Glc or from GlcNAc-1P via UDP-GlcNAc, GDP-sugars synthesized from Fru-6P via GDP-Man, and dTDP-sugars and CDP-sugars synthesized from Glc-1P via dTDP-Glc and CDP-Glc, respectively. CMP-sugars are also synthesized from UDP-GlcNAc. The O-antigen nucleotide sugar biosynthesis genes often form gene clusters with glycosyltransferase genes and other processing genes such as for translocation and polymerization.

dTDP-L-Rha biosynthesis, Glc-1P => dTDP-L-Rha (module M00793, complete in this genome):
Step 1: D-Glucose 1-phosphate => dTDP-glucose. dTTP + D-Glucose 1-phosphate <=> Diphosphate + dTDP-glucose (R02328, EC 2.7.7.24). Catalysed by glucose-1-phosphate thymidylyltransferase: rfbA (A1OE_863).
Step 2: dTDP-glucose => dTDP-4-oxo-6-deoxy-D-glucose. dTDP-glucose <=> dTDP-4-oxo-6-deoxy-D-glucose + H2O (R06513, EC 4.2.1.46). Catalysed by dTDP-glucose 4,6-dehydratase: rfbB (A1OE_861).
Step 3: dTDP-4-oxo-6-deoxy-D-glucose <=> dTDP-4-dehydro-beta-L-rhamnose (R06514, EC 5.1.3.13). Catalysed by dTDP-4-dehydrorhamnose 3,5-epimerase: rfbC (A1OE_1033).
Step 4: dTDP-4-dehydro-beta-L-rhamnose => dTDP-L-rhamnose. dTDP-L-rhamnose + NADP+ <=> dTDP-4-dehydro-beta-L-rhamnose + NADPH + H+ (R02777, EC 1.1.1.133). Catalysed by dTDP-4-dehydrorhamnose reductase: rfbD (A1OE_862).

CMP-KDO biosynthesis, ribulose-5P => CMP-KDO (module M00063, partly present):
Step 1: D-Ribulose 5-phosphate <=> D-Arabinose 5-phosphate. Reaction R01530. No gene is listed for this step.
Step 2: D-Arabinose 5-phosphate => 3-Deoxy-D-manno-octulosonate 8-phosphate. 3-Deoxy-D-manno-octulosonate 8-phosphate + Orthophosphate <=> Phosphoenolpyruvate + D-Arabinose 5-phosphate + H2O (R03254, EC 2.5.1.55). Catalysed by 2-dehydro-3-deoxyphosphooctonate aldolase (KDO 8-P synthase): kdsA (A1OE_632).
Step 3: 3-Deoxy-D-manno-octulosonate 8-phosphate => 3-Deoxy-D-manno-octulosonate. Reaction R03350. No gene is listed for this step.
Step 4: 3-Deoxy-D-manno-octulosonate => CMP-3-deoxy-D-manno-octulosonate. CTP + 3-Deoxy-D-manno-octulosonate <=> Diphosphate + CMP-3-deoxy-D-manno-octulosonate (R03351, EC 2.7.7.38). Catalysed by 3-deoxy-manno-octulosonate cytidylyltransferase (CMP-KDO synthetase): kdsB (A1OE_350).

Further reactions:
UDP-glucose => UDP-glucuronate. UDP-glucose + H2O + 2 NAD+ <=> UDP-glucuronate + 2 NADH + 2 H+ (R00286, EC 1.1.1.22). Catalysed by UDPglucose 6-dehydrogenase: A1OE_135.
N-Acetyl-alpha-D-glucosamine 1-phosphate => UDP-N-acetyl-alpha-D-glucosamine. UTP + N-Acetyl-alpha-D-glucosamine 1-phosphate <=> Diphosphate + UDP-N-acetyl-alpha-D-glucosamine (R00416, EC 2.7.7.23). Catalysed by bifunctional UDP-N-acetylglucosamine pyrophosphorylase / glucosamine-1-phosphate N-acetyltransferase: glmU (A1OE_142).

Compounds on the reference map, across all species:
UDP-glucose; UDP-N-acetyl-alpha-D-glucosamine; UDP-alpha-D-galactose; D-Fructose 6-phosphate; GDP-mannose; D-Glucose 1-phosphate; CMP-N-acetylneuraminate; UDP-glucuronate; UDP-N-acetyl-D-galactosamine; N-Acetylneuraminate; D-Mannose 6-phosphate; GDP-L-fucose; CDP-glucose; UDP-D-galacturonate; D-Mannose 1-phosphate; N-Acetyl-D-mannosamine; dTDP-4-dehydro-beta-L-rhamnose; dTDP-glucose; UDP-N-acetyl-D-mannosamine; CDP-4-dehydro-6-deoxy-D-glucose; GDP-4-dehydro-6-deoxy-D-mannose; CDP-abequose; UDP-L-iduronate; GDP-6-deoxy-D-talose; GDP-6-deoxy-D-mannose; dTDP-6-deoxy-beta-L-talose; dTDP-L-rhamnose; CDP-3,6-dideoxy-D-glucose; CDP-3,6-dideoxy-D-mannose; UDP-alpha-D-galactofuranose; dTDP-4-amino-4,6-dideoxy-D-glucose; CDP-4-dehydro-3,6-dideoxy-D-glucose; dTDP-4-amino-4,6-dideoxy-D-galactose; N-Acetyl-alpha-D-glucosamine 1-phosphate; UDP-N-acetyl-2-amino-2-deoxy-D-glucuronate; UDP-2-acetamido-4-dehydro-2,6-dideoxyglucose; UDP-2-acetamido-4-amino-2,4,6-trideoxy-alpha-D-glucose; dTDP-4-acetamido-4,6-dideoxy-D-glucose; UDP-N-acetyl-D-mannosaminouronate; dTDP-D-fucose; dTDP-4-oxo-6-deoxy-D-glucose; dTDP-3-oxo-6-deoxy-D-glucose; dTDP-3-amino-3,6-dideoxy-D-glucose; UDP-N-acetyl-D-galactosaminuronic acid; CDP-4-dehydro-3,6-dideoxy-D-glucose epimer; CDP-ascarylose; UDP-2,3-diacetamido-2,3-dideoxy-alpha-D-glucuronate; UDP-2,3-diacetamido-2,3-dideoxy-alpha-D-mannuronate; UDP-2-acetamido-2,6-dideoxy-beta-L-arabino-hexos-4-ulose; dTDP-3-amino-3,6-dideoxy-alpha-D-galactopyranose; dTDP-3-dehydro-6-deoxy-alpha-D-galactopyranose; UDP-4-amino-4,6-dideoxy-N-acetyl-beta-L-altrosamine; UDP-2,4-bis(acetamido)-2,4,6-trideoxy-beta-L-altropyranose; 2,4-Bis(acetamido)-2,4,6-trideoxy-beta-L-altropyranose; Pseudaminic acid; CMP-pseudaminic acid; dTDP-3-acetamido-3,6-dideoxy-alpha-D-galactopyranose; UDP-2-acetamido-3-amino-2,3-dideoxy-alpha-D-glucuronate; UDP-2-acetamido-2-deoxy-alpha-D-ribo-hex-3-uluronate; dTDP-4-acetamido-4,6-dideoxy-alpha-D-galactose; GDP-4-dehydro-3,6-dideoxy-alpha-D-mannose; GDP-beta-L-colitose; GDP-4-amino-4,6-dideoxy-alpha-D-mannose; GDP-4-acetamido-4,6-dideoxy-alpha-D-mannose; dTDP-alpha-D-fucofuranose; UDP-2-acetamido-2,6-dideoxy-beta-L-talose; UDP-2-acetamido-2,6-dideoxy-beta-L-lyxo-4-hexulose; UDP-N-acetyl-beta-L-fucosamine; UDP-2-acetamido-2-deoxy-alpha-D-galacturonamide; UDP-2,3-dideoxy-2-acetamido-3-acetamidino-alpha-D-mannuronic acid; UDP-2-acetamido-4-(D-alanylamino)-2,4,6-trideoxy-alpha-D-glucopyranose; UDP-2-acetamido-4-(D-alanylamino)-2,4,6-trideoxy-alpha-D-mannopyranose; 2-Acetamido-4-(D-alanylamino)-2,4,6-trideoxy-D-mannopyranose; 5-N-Acetyl-7-N-(D-alanyl)-legionaminic acid; CMP-5-N-acetyl-7-N-(D-alanyl)-legionaminic acid; UDP-2,4-diacetamido-2,4,6-trideoxy-beta-L-idose; UDP-2,4-diacetamido-2,4,6-trideoxy-beta-L-gulose; 2,4-Diacetamido-2,4,6-trideoxy-beta-L-gulose; 5,7-Diacetamido-3,5,7,9-tetradeoxy-L-glycero-D-galacto-non-2-ulosonic acid; CMP-5,7-diacetamido-3,5,7,9-tetradeoxy-L-glycero-D-galacto-non-2-ulosonic acid; dTDP-3-acetamido-3,6-dideoxy-alpha-D-glucose; UDP-2-acetamido-2,6-dideoxy-beta-L-mannose; UDP-2-acetamido-2,6-dideoxy-beta-L-glucose; UDP-2-acetamido-2,6-dideoxy-alpha-D-galactose; UDP-2-acetamido-2,6-dideoxy-alpha-D-glucose; UDP-2,6-dideoxy-2-acetamidino-beta-L-galactose; UDP-4-amino-4,6-dideoxy-N-acetyl-beta-L-idosamine; GDP-N-formyl-alpha-D-perosamine; UDP-2-acetamido-4-amino-2,4,6-trideoxy-D-galactose; UDP-2-acetamido-2-deoxy-L-altruronic acid

Modules complete in this genome:
dTDP-L-Rha biosynthesis, Glc-1P => dTDP-L-Rha (M00793)

Related pathways:
Amino sugar and nucleotide sugar metabolism
